Organism: Callithrix jacchus

Ligands in cell-cell communication lists:
[this receptor]: listed by ConnectomeDB2025; inferred from the human pair; PMID 22514275
OMG: listed by ConnectomeDB2025; inferred from the human pair; PMID 14966521
RTN4: listed by ConnectomeDB2025; inferred from the human pair; PMID 15694322

Receptor: LINGO1